1-deoxy-D-xylulose 5-phosphate biosynthesis in Clostridium magnum DSM 2767

Class: Metabolic intermediate biosynthesis. Proteins placed by automatic annotation (unreviewed entries).

Sub-pathway: 1-deoxy-D-xylulose 5-phosphate from D-glyceraldehyde 3-phosphate and pyruvate
Step 1 of 1: 1-deoxy-D-xylulose-5-phosphate synthase (EC 2.2.1.7). Genes: dxs_3 (CLMAG_12780, A0A162URU8)
  D-glyceraldehyde 3-phosphate + pyruvate + H(+) = 1-deoxy-D-xylulose 5-phosphate + CO2 [RHEA:12605]
